Complex: Predicted complex NDC1-NUP155-NUP35-SENP2
Organism: Homo sapiens
Complex Portal accession: CPX-20807

Components:
1. NUP155 (Nuclear pore complex protein Nup155, UniProt O75694)
2. NUP35 (Nucleoporin NUP35, UniProt Q8NFH5)
3. NDC1 (Nucleoporin NDC1, UniProt Q9BTX1)
4. SENP2 (Sentrin-specific protease 2, UniProt Q9HC62)

hu.MAP: huMAP3_09111.1
Evidence: machine learning method evidence used in automatic assertion (ECO:0008004)